A KEGG organism pathway
Organism: Saccharothrix espanaensis (Prokaryotes > Bacteria > Actinomycetota > Saccharothrix)
Derived from the reference map by orthology, which does not show that the pathway is active here.

[Reactions]
Anthraniloyl-CoA => 2-Methylquinolin-4-ol. Anthraniloyl-CoA + 2 Malonyl-CoA <=> 2-Methylquinolin-4-ol + 3 CO2 + 3 CoA (R12049, EC 2.3.1.-). Catalysed by acyl carrier protein: acp1 (BN6_15730), BN6_21190, BN6_21350, BN6_45880, BN6_55050, acp2 (BN6_32230), acp3 (BN6_32390), acp4 (BN6_33450).
(2S)-2-Nitrobutanedioate => Nitrite. (2S)-2-Nitrobutanedioate <=> Fumarate + Nitrite (R12947, EC 4.3.99.5). Catalysed by nitrosuccinate lyase: BN6_36100.
O-Phospho-L-serine => N-[(2S)-2-Amino-2-carboxyethyl]-L-glutamate. O-Phospho-L-serine + L-Glutamate <=> N-[(2S)-2-Amino-2-carboxyethyl]-L-glutamate + Orthophosphate (R11705, EC 2.5.1.140). Catalysed by N-(2-amino-2-carboxyethyl)-L-glutamate synthase: BN6_32460.

The pathway described above: Biosynthesis of various antibiotics - Saccharothrix espanaensis
KEGG pathway sesp00998
Class: Metabolism > Biosynthesis of other secondary metabolites
